Protein biosynthesis > ribosome biogenesis > small ribosomal subunit (SSU) > SSU proteome > component RPS5
Zoysia japonica ssp. nagirizaki, MapMan bin assignment (PLAZA 5.0)

Identifier: 17.1.3.1.6
Parent bin: Protein biosynthesis > ribosome biogenesis > small ribosomal subunit (SSU) > SSU proteome

Genes assigned to this bin (3):
- Zjn_sc00045.1.g01570.1.sm.mkhc
- Zjn_sc00004.1.g02330.1.sm.mkhc
- Zjn_sc00086.1.g01890.1.sm.mkhc
